MapMan bin: mitochondrial electron transport / ATP synthesis > NADH-DH > type II > external
Species: Physcomitrium patens
Database: MapMan bin assignment (MapMan 3, cosmoss V1.6)
Identifier: 9.2.2
Parent bin: mitochondrial electron transport / ATP synthesis > NADH-DH

Genes assigned to this bin (5):
Pp1s120_70V6.1, Pp1s28_387V6.1, Pp1s36_207V6.1, Pp1s65_201V6.1, Pp1s82_154V6.1
